Purine salvage in Effusibacillus dendaii skT53

Genome GCF_015097055.1 (Bacilli); 3 of 5 orthologous groups present.

- XapA, Purine nucleoside phosphorylase (COG0005; EC 2.4.2.1): skT53_RS02095 (WP_200759555.1, 262 aa), skT53_RS04065 (WP_226375412.1, 269 aa)
  (1) a purine D-ribonucleoside + phosphate = a purine nucleobase + alpha-D-ribose 1-phosphate. (2) a purine 2'-deoxy-D-ribonucleoside + phosphate = a purine nucleobase + 2-deoxy-alpha-D-ribose 1-phosphate
- Apt, Adenine/guanine phosphoribosyltransferases (COG0503; EC 2.4.2.7): skT53_RS12350 (WP_226375203.1, 268 aa), skT53_RS15985 (WP_200758793.1, 170 aa)
  AMP + diphosphate = 5-phospho-alpha-D-ribose 1-diphosphate + adenine
- HptA, Hypoxanthine-guanine phosphoribosyltransferase (COG0634; EC 2.4.2.8): skT53_RS12205 (WP_200757316.1, 178 aa)
  IMP + diphosphate = hypoxanthine + 5-phospho-alpha-D-ribose 1-diphosphate
Not found in this genome: DeoD (COG0813), Hpt1 (COG2236)
